Lipoprotein biosynthesis (N-acyl transfer) in Petrotoga mexicana DSM 14811

Class: Protein modification. Proteins placed by automatic annotation (unreviewed entries).

Member: apolipoprotein N-acyltransferase (EC 2.3.1.269). Genes: lnt (X927_05325, A0A2K1P9U7)
  N-terminal S-1,2-diacyl-sn-glyceryl-L-cysteinyl-[lipoprotein] + a glycerophospholipid = N-acyl-S-1,2-diacyl-sn-glyceryl-L-cysteinyl-[lipoprotein] + a 2-acyl-sn-glycero-3-phospholipid + H(+) [RHEA:48228]
